1907662.33 (emmamglass/ProbioticsAndWomensHealth): One carbon pool by folate
Organism: Raoultibacter timonensis
11 reactions and 10 genes.
The model file names no subsystems; reactions are grouped by the subsystem or pathway that their identifiers have in BiGG, VMH, KEGG or MetaCyc, so a group may be only a fragment of its pathway.
Gene identifiers with a prefix, such as capr:EQM14_04900, appear to be sequence matches in KEGG and can belong to other species.

reaction | equation | compartment | EC | gene rule | PMID
rxn24149_c: RXN-6321 | 5-Formyltetrahydrofolate + H+ => H2O + 5-10-Methenyltetrahydrofolate | cytosol | 2.1.2.10 | capr:EQM14_04900 | -
rxn35246_c: Methenyltetrahydrofolate Cyclohydrolase | H+ + 10-Formyltetrahydrofolate <=> 5-10-Methenyltetrahydrofolate + H2O | cytosol | 3.5.4.9 | gpa:GPA_15570 | -
rxn32777_c: Methylenetetrahydrofolate Dehydrogenase (Nadp+) | NADPH + 5-10-Methenyltetrahydrofolate <=> NADP + 5-10-Methylenetetrahydrofolate | cytosol | 1.5.1.5 | gpa:GPA_15570 | -
rxn35346_c: 5-Methyltetrahydrofolate:Nad+ Oxidoreductase | 5-10-Methylenetetrahydrofolate + NADH + H+ <=> NAD + 5-Methyltetrahydrofolate | cytosol | 1.5.1.20 | gpa:GPA_07170 | -
rxn31870_c: 5,10-methylenetetrahydrofolate reductase (FADH)-(NADP) | NADPH + H+ + 5-10-Methylenetetrahydrofolate <=> NADP + 5-Methyltetrahydrofolate | cytosol | 1.5.1.20 | gpa:GPA_07170 | -
rxn35343_c: N2-Formyl-N1-(5-phospho-D-ribosyl)glycinamide formyltransferase | 2 H+ + Tetrahydrofolate + N-Formyl-GAR <=> H2O + 5-10-Methenyltetrahydrofolate + GAR | cytosol | 2.1.2.2 | ddt:AAY81_02360 | -
rxn01654_c: 5-Formiminotetrahydrofolate ammonia-lyase (cyclizing) | 5-Formiminotetrahydrofolate + 2 H+ <=> NH3 + 5-10-Methenyltetrahydrofolate | cytosol | 4.3.1.4 | ttr:Tter_0694 | -
rxn32228_c: 5-Formyltetrahydrofolate Cyclo-Ligase | ATP + 5-Formyltetrahydrofolate => ADP + Phosphate + 5-10-Methenyltetrahydrofolate | cytosol | 6.3.3.2 | gpa:GPA_12170 | -
rxn02283_c: 5-Formyltetrahydrofolate:L-glutamate N-formiminotransferase | L-Glutamate + 5-Formyltetrahydrofolate => N-Formyl-L-glutamate + H+ + Tetrahydrofolate | cytosol | 2.1.2.5 | ttr:Tter_0694 | -
rxn30128_c: 10-Formyltetrahydrofolate:L-methionyl-tRNA N-formyltransferase | L-Methionyl-tRNA + 10-Formyltetrahydrofolate <=> N-Formylmethionyl-tRNA + H+ + Tetrahydrofolate | cytosol | 2.1.2.9 | eyy:EGYY_13390 or tmr:Tmar_0918 or eat:EAT1b_2867 | -
rxn31923_c: Formate--Tetrahydrofolate Ligase | ATP + Formate + Tetrahydrofolate <=> ADP + Phosphate + 10-Formyltetrahydrofolate | cytosol | 6.3.4.3 | eyy:EGYY_03320 | -

Genes: gpa:GPA_07170, gpa:GPA_15570, capr:EQM14_04900, eyy:EGYY_13390, tmr:Tmar_0918, eat:EAT1b_2867, eyy:EGYY_03320, ddt:AAY81_02360, gpa:GPA_12170, ttr:Tter_0694